A KEGG organism pathway
Organism: Archangium violaceum (Prokaryotes > Bacteria > Myxococcota > Archangium)
Projected from a reference pathway through KEGG orthologs, so not all of it need apply to this organism.

## Genes
recJ (JQX13_35140): single-stranded-DNA-specific exonuclease RecJ [K07462; EC 3.1.-.-]
JQX13_23680: single-stranded DNA-binding protein [K03111]
JQX13_17115: DNA replication/repair protein RecF [K03629]
recO (JQX13_47430): DNA repair protein RecO [K03584]
recR (JQX13_52860): recombination protein RecR [K06187]
recA (JQX13_01695): recombinase RecA [K03553]
recA (JQX13_02220): recombinase RecA [K03553]
polA (JQX13_47375): DNA polymerase I [K02335; EC 2.7.7.7]
ruvA (JQX13_33500): Holliday junction branch migration protein RuvA [K03550]
ruvB (JQX13_33540): Holliday junction branch migration DNA helicase RuvB [K03551; EC 5.6.2.4]
ruvC (JQX13_33495): crossover junction endodeoxyribonuclease RuvC [K01159; EC 3.1.21.10]
recG (JQX13_37830): ATP-dependent DNA helicase RecG [K03655; EC 5.6.2.4]
dnaE (JQX13_26890): DNA polymerase III subunit alpha [K02337; EC 2.7.7.7]
JQX13_11610: DNA polymerase III subunit beta [K02338; EC 2.7.7.7]
dnaX (JQX13_52845): DNA polymerase III subunit gamma/tau [K02343; EC 2.7.7.7]
JQX13_48915: DNA polymerase III subunit delta [K02340; EC 2.7.7.7]
holB (JQX13_48920): DNA polymerase III subunit delta' [K02341; EC 2.7.7.7]
priA (JQX13_01760): primosomal protein N' [K04066; EC 5.6.2.4]

Name of this pathway: Homologous recombination - Archangium violaceum
KEGG pathway avm03440
Class: Genetic Information Processing > Replication and repair

Homologous recombination (HR) is essential for the accurate repair of DNA double-strand breaks (DSBs), potentially lethal lesions. HR takes place in the late S-G2 phase of the cell cycle and involves the generation of a single-stranded region of DNA, followed by strand invasion, formation of a Holliday junction, DNA synthesis using the intact strand as a template, branch migration and resolution. It is investigated that RecA/Rad51 family proteins play a central role. The breast cancer susceptibility protein Brca2 and the RecQ helicase BLM (Bloom syndrome mutated) are tumor suppressors that maintain genome integrity, at least in part, through HR.
